Organism: Exobacillus caeni. Proteins placed by automatic annotation (unreviewed entries).

Sub-pathway: prephenate from chorismate
Step 1 of 1: chorismate mutase (EC 5.4.99.5). Genes: aroH (FCL54_18125, A0A5R9EYI9)
  chorismate = prephenate [RHEA:13897]

Pathway: prephenate biosynthesis (metabolic intermediate biosynthesis) in Exobacillus caeni.
